# Atrazine degradation - Rhodopseudomonas boonkerdii
KEGG pathway rbk00791
Organism: Rhodopseudomonas boonkerdii (Prokaryotes > Bacteria > Alphaproteobacteria > Rhodopseudomonas)
Projected from a reference pathway through KEGG orthologs, so not all of it need apply to this organism.
Class: Metabolism > Xenobiotics biodegradation and metabolism

Reactions:
Urea => CO2. Urea + H2O <=> CO2 + 2 Ammonia (R00131, EC 3.5.1.5). Catalysed by urease subunit alpha: ureC (E0H22_21280); urease subunit beta: E0H22_21285; urease subunit gamma: E0H22_21290.
Urea => Urea-1-carboxylate. ATP + Urea + HCO3- <=> ADP + Orthophosphate + Urea-1-carboxylate (R00774, EC 6.3.4.6). Catalysed by urea/guanidine carboxylase: uca (E0H22_00575).
Urea-1-carboxylate => CO2. Urea-1-carboxylate + H2O <=> 2 CO2 + 2 Ammonia (R00005, EC 3.5.1.54). Catalysed by allophanate hydrolase: atzF (E0H22_19470).
Urea => HCO3-. Urea + 2 H2O <=> HCO3- + 2 Ammonia (R13420, EC 3.5.1.5). Catalysed by urease subunit alpha: ureC; urease subunit beta: E0H22_21285; urease subunit gamma: E0H22_21290.
1-Carboxybiuret => Urea-1,3-dicarboxylate. 1-Carboxybiuret + H2O <=> Urea-1,3-dicarboxylate + Ammonia (R12333, EC 3.5.1.131). Catalysed by 1-carboxybiuret hydrolase: E0H22_19440.
ATP + Guanidine + HCO3- <=> ADP + Orthophosphate + Carboxyguanidine (R13626, EC 6.3.4.26). Catalysed by urea/guanidine carboxylase: uca.
